Pathway: Fructose and mannose metabolism - Megasphaera stantonii
KEGG pathway meg00051
Organism: Megasphaera stantonii (Prokaryotes > Bacteria > other Bacillota > Megasphaera)
The steps and any description are KEGG's general ones. This genome's genes are matched to them by orthology.
Class: Metabolism > Carbohydrate metabolism

Reactions:
* D-Mannose => D-Mannose 6-phosphate. ATP + D-Mannose <=> ADP + D-Mannose 6-phosphate (R01326, EC 2.7.1.1). Catalysed by hexokinase: DKB62_07765.
* D-Fructose => D-Fructose 6-phosphate. ATP + D-Fructose <=> ADP + D-Fructose 6-phosphate (R00760, EC 2.7.1.1). Catalysed by hexokinase: DKB62_07765.
* D-Fructose 6-phosphate => D-Fructose 1,6-bisphosphate. ATP + D-Fructose 6-phosphate <=> ADP + D-Fructose 1,6-bisphosphate (R00756, EC 2.7.1.11). Catalysed by 6-phosphofructokinase 1: DKB62_00715.
* D-Fructose 1,6-bisphosphate => D-Fructose 6-phosphate. D-Fructose 1,6-bisphosphate + H2O <=> D-Fructose 6-phosphate + Orthophosphate (R00762, EC 3.1.3.11). Catalysed by fructose-1,6-bisphosphatase II: glpX (DKB62_08725); fructose-1,6-bisphosphatase III: DKB62_03975.
* D-Fructose 1,6-bisphosphate <=> D-Glyceraldehyde 3-phosphate. D-Fructose 1,6-bisphosphate <=> Glycerone phosphate + D-Glyceraldehyde 3-phosphate (R01068, EC 4.1.2.13). Catalysed by fructose-bisphosphate aldolase, class II: fba (DKB62_01540).
* D-Glyceraldehyde 3-phosphate <=> Glycerone phosphate (R01015, EC 5.3.1.1). Catalysed by triosephosphate isomerase (TIM): DKB62_03445.
* D-Fructose 1-phosphate <=> Glycerone phosphate + D-Glyceraldehyde (R02568, EC 4.1.2.13). Catalysed by fructose-bisphosphate aldolase, class II: fba.
* D-Fructose 1-phosphate => D-Fructose 1,6-bisphosphate. ATP + D-Fructose 1-phosphate <=> ADP + D-Fructose 1,6-bisphosphate (R13203, EC 2.7.1.56). Catalysed by 1-phosphofructokinase: pfkB (DKB62_06800).
* D-Fructose => D-Fructose 1-phosphate. Protein N(pi)-phospho-L-histidine + D-Fructose <=> Protein histidine + D-Fructose 1-phosphate (R03232, EC 2.7.1.202). Catalysed by fructose PTS system EIIBC or EIIC component: DKB62_06805.
* Sorbitol 6-phosphate <=> Sorbose 1-phosphate. Sorbitol 6-phosphate + NADP+ <=> Sorbose 1-phosphate + NADPH + H+ (R03234, EC 1.1.1.-). Catalysed by L-sorbose 1-phosphate reductase: DKB62_03435.
* L-Fuculose 1-phosphate => (S)-Lactaldehyde + Glycerone phosphate. L-Fuculose 1-phosphate <=> Glycerone phosphate + (S)-Lactaldehyde (R02262, EC 4.1.2.17). Catalysed by L-fuculose-phosphate aldolase: DKB62_00340.
* D-Allose 6-phosphate <=> D-Allulose 6-phosphate (R09030, EC 5.3.1.6). Catalysed by ribose 5-phosphate isomerase B: rpiB (DKB62_03100).
* Mannitol => D-Mannitol 1-phosphate. Protein N(pi)-phospho-L-histidine + Mannitol <=> Protein histidine + D-Mannitol 1-phosphate (R02704, EC 2.7.1.197). Catalysed by mannitol PTS system EIIA component: DKB62_03430; mannitol PTS system EIICBA or EIICB component: DKB62_03420.

Compounds on the reference map, across all species:
D-Fructose 6-phosphate; D-Fructose; GDP-mannose; Glycerone phosphate; D-Glyceraldehyde 3-phosphate; D-Mannose; (S)-Lactate; L-Sorbose; alpha-D-Glucose; D-Mannose 6-phosphate; GDP-L-fucose; D-Fructose 1,6-bisphosphate; Mannitol; (S)-Lactaldehyde; Mannan; L-Rhamnose; D-Glyceraldehyde; D-Mannose 1-phosphate; D-Mannitol 1-phosphate; beta-D-Fructose 2,6-bisphosphate; D-Sorbitol; L-Rhamnulose; GDP-D-mannuronate; L-Fucose; D-Fructose 1-phosphate; Sorbitol 6-phosphate; L-Fuculose 1-phosphate; L-Rhamnulose 1-phosphate; GDP-4-dehydro-6-deoxy-D-mannose; Fructan; D-Allose; L-Fuconate; L-Fuculose; (Alginate)n; L-Rhamnonate; L-Rhamnofuranose; 1,4-beta-D-Mannan; Sorbose 1-phosphate; D-Allose 6-phosphate; GDP-6-deoxy-D-talose; L-Fucose 1-phosphate; L-Rhamnono-1,4-lactone; GDP-6-deoxy-D-mannose; beta-D-Fructose 2-phosphate; 2-Dehydro-3-deoxy-L-fuconate; 2-Dehydro-3-deoxy-L-rhamnonate; (beta-D-Mannuronate)n; Oligouronide with 4-deoxy-alpha-L-erythro-hex-4-enopyranuronosyl group; ADP-mannose; 2-(alpha-D-Mannosyl)-3-phosphoglycerate; 2-O-(alpha-D-Mannosyl)-D-glycerate; L-Fucono-1,5-lactone; D-Allulose 6-phosphate; 2,4-Diketo-3-deoxy-L-fuconate; beta-L-Fucopyranose

Related pathways:
* Glycolysis / Gluconeogenesis; Galactose metabolism; Ascorbate and aldarate metabolism; Amino sugar and nucleotide sugar metabolism; Pyruvate metabolism
